L-arabinan degradation in Longimonas halophila

Class: Glycan metabolism. Proteins placed by automatic annotation (unreviewed entries).

Other members. Genes: CRI93_02930 (A0A2H3NPY9), CRI93_02925 (A0A2H3NVJ6), CRI93_02895 (A0A2H3P9K3)
